L-serine biosynthesis in Mycolicibacterium duvalii

Class: Amino-acid biosynthesis. Proteins placed by automatic annotation (unreviewed entries).

Sub-pathway: L-serine from 3-phospho-D-glycerate
Step 1 of 3: phosphoglycerate dehydrogenase (EC 1.1.1.95); 2-oxoglutarate reductase (EC 1.1.1.399). Genes: serA (MDUV_23980, A0A7I7K1T9)
  (2R)-3-phosphoglycerate + NAD(+) = 3-phosphooxypyruvate + NADH + H(+) [RHEA:12641]
  (R)-2-hydroxyglutarate + NAD(+) = 2-oxoglutarate + NADH + H(+) [RHEA:49612]
Step 2 of 3: phosphoserine transaminase (EC 2.6.1.52). Genes: serC (MDUV_51460, A0A7I7K8A3)
  O-phospho-L-serine + 2-oxoglutarate = 3-phosphooxypyruvate + L-glutamate [RHEA:14329]
  4-(phosphooxy)-L-threonine + 2-oxoglutarate = (R)-3-hydroxy-2-oxo-4-phosphooxybutanoate + L-glutamate [RHEA:16573]
Step 3 of 3: phosphoserine phosphatase (EC 3.1.3.3). Genes: serB (MDUV_24400, A0A7I7K0B1)
  O-phospho-L-serine + H2O = L-serine + phosphate [RHEA:21208]
  O-phospho-D-serine + H2O = D-serine + phosphate [RHEA:24873]
